Organism: Acer truncatum
Source: MapMan bin assignment (PLAZA 5.0)

ATPase components (7):
Atru.chr1.4169, Atru.chr10.2348, Atru.chr13.406, Atru.chr2.72, Atru.chr5.1932, Atru.chr7.1249, Atru.chr9.357

Non-ATPase components (18):
Atru.chr9.1015, Atru.chr12.234, Atru.chr5.3294, Atru.chr6.2873, Atru.chr6.1549, Atru.chr4.692, Atru.chr8.2212, Atru.chr8.2210, Atru.chr5.3381, Atru.chr13.234, Atru.chr13.643, Atru.chr3.836, Atru.chr3.826, Atru.chr4.1717, Atru.chr6.951, Atru.chr7.1013, Atru.chr9.1940, Atru.chr6.239

MapMan bin: Protein homeostasis > ubiquitin-proteasome system > 26S proteasome > 19S regulatory particle
Identifier: 19.2.5.2
Parent bin: Protein homeostasis > ubiquitin-proteasome system > 26S proteasome
Child terms with annotated genes: Protein homeostasis > ubiquitin-proteasome system > 26S proteasome > 19S regulatory particle > ATPase components (7); Protein homeostasis > ubiquitin-proteasome system > 26S proteasome > 19S regulatory particle > non-ATPase components (18)
